L-leucine biosynthesis in Nitrosomonas cryotolerans ATCC 49181

Class: Amino-acid biosynthesis. Proteins placed by automatic annotation (unreviewed entries).

Sub-pathway: L-leucine from 3-methyl-2-oxobutanoate
Step 1 of 4: 2-isopropylmalate synthase (EC 2.3.3.13). Genes: leuA (SAMN02743940_1276, A0A1N6HND0)
  3-methyl-2-oxobutanoate + acetyl-CoA + H2O = (2S)-2-isopropylmalate + CoA + H(+) [RHEA:21524]
Step 2 of 4: 3-isopropylmalate dehydratase (EC 4.2.1.33). Genes: leuC (SAMN02743940_1767, A0A1N6IF89), leuD (SAMN02743940_1769, A0A1N6IFD5)
  (2R,3S)-3-isopropylmalate = (2S)-2-isopropylmalate [RHEA:32287]
Step 3 of 4: 3-isopropylmalate dehydrogenase (EC 1.1.1.85). Genes: leuB (SAMN02743940_1770, A0A1N6IFD1)
  (2R,3S)-3-isopropylmalate + NAD(+) = 4-methyl-2-oxopentanoate + CO2 + NADH [RHEA:32271]
Step 4 of 4: branched-chain-amino-acid transaminase (EC 2.6.1.42). Genes: ilvE (SAMN02743940_2533, A0A1N6JEA0)
  L-valine + 2-oxoglutarate = 3-methyl-2-oxobutanoate + L-glutamate [RHEA:24813]
  L-leucine + 2-oxoglutarate = 4-methyl-2-oxopentanoate + L-glutamate [RHEA:18321]
  L-isoleucine + 2-oxoglutarate = (S)-3-methyl-2-oxopentanoate + L-glutamate [RHEA:24801]
